Organism: Arenibacter troitsensis. Proteins placed by automatic annotation (unreviewed entries).

Sub-pathway: adenosylcobalamin from cob(II)yrinate a,c-diamide
Step 2 of 7: corrinoid adenosyltransferase (EC 2.5.1.17). Genes: SAMN03080602_00544 (A0A1X7I9D3)
  2 cob(II)yrinate a,c diamide + reduced [electron-transfer flavoprotein] + 2 ATP = 2 adenosylcob(III)yrinate a,c-diamide + 2 triphosphate + oxidized [electron-transfer flavoprotein] + 3 H(+) [RHEA:11528]
  2 cob(II)alamin + reduced [electron-transfer flavoprotein] + 2 ATP = 2 adenosylcob(III)alamin + 2 triphosphate + oxidized [electron-transfer flavoprotein] + 3 H(+) [RHEA:28671]

Pathway: adenosylcobalamin biosynthesis (cofactor biosynthesis) in Arenibacter troitsensis.
